Organism: Niallia circulans. Proteins placed by automatic annotation (unreviewed entries).

Member: 3-hydroxyacyl-CoA dehydrogenase (EC 1.1.1.35). Genes: ABW02_11675 (A0A0J1IK76)
  a (3S)-3-hydroxyacyl-CoA + NAD(+) = a 3-oxoacyl-CoA + NADH + H(+) [RHEA:22432]

Pathway: fatty acid beta-oxidation (lipid metabolism) in Niallia circulans.
